CDP-diacylglycerol biosynthesis in Streptococcus mutans UA159

Class: Phospholipid metabolism. Proteins placed by automatic annotation (unreviewed entries).

Sub-pathway: CDP-diacylglycerol from sn-glycerol 3-phosphate
Step 3 of 3: phosphatidate cytidylyltransferase (EC 2.7.7.41). Genes: cdsA (SMU_1785, Q8CZF0)
  a 1,2-diacyl-sn-glycero-3-phosphate + CTP + H(+) = a CDP-1,2-diacyl-sn-glycerol + diphosphate [RHEA:16229]
